Protein lipoylation via endogenous pathway in Kineococcus rhizosphaerae

Class: Protein modification. Proteins placed by automatic annotation (unreviewed entries).

Sub-pathway: protein N(6)-(lipoyl)lysine from octanoyl-[acyl-carrier-protein]
Step 1 of 2: lipoyl(octanoyl) transferase (EC 2.3.1.181). Genes: lipB (CLV37_102404, A0A2T0R8D9)
  octanoyl-[ACP] + L-lysyl-[protein] = N(6)-octanoyl-L-lysyl-[protein] + holo-[ACP] + H(+) [RHEA:17665]
Step 2 of 2: lipoyl synthase (EC 2.8.1.8). Genes: lipA (CLV37_102400, A0A2T0R8E5)
  [[Fe-S] cluster scaffold protein carrying a second [4Fe-4S](2+) cluster] + N(6)-octanoyl-L-lysyl-[protein] + 2 oxidized [2Fe-2S]-[ferredoxin] + 2 S-adenosyl-L-methionine + 4 H(+) = [[Fe-S] cluster scaffold protein] + N(6)-[(R)-dihydrolipoyl]-L-lysyl-[protein] + 4 Fe(3+) + 2 hydrogen sulfide + 2 5'-deoxyadenosine + 2 L-methionine + 2 reduced [2Fe-2S]-[ferredoxin] [RHEA:16585]
